A KEGG organism pathway
Organism: Plasmodium chabaudi (Eukaryotes > Protists > Alveolates > Apicomplexans)
The steps and any description are KEGG's general ones. This genome's genes are matched to them by orthology.
Only part of this genome's gene assignments is listed here.

[Genes]
PCHAS_1360200: sporozoite microneme protein [K13833]
PCHAS_1007200: sporozoite microneme protein 2 [K13834]
PCHAS_1434300: cell-traversal protein for ookinetes and sporozoites [K13835]
PCHAS_1101900: merozoite surface protein 8 [K13844]
PCHAS_0931000: apical merozoite antigen 1 [K13845]

This pathway is Malaria - Plasmodium chabaudi.
KEGG pathway pcb05144
Class: Human Diseases > Infectious disease: parasitic

Plasmodium protozoa are parasites that account for malaria infection. Sporozoite forms of the parasite are injected by mosquito bites under the skin and are carried to the liver where they develop into the merozoite form. Sporozoite invasion of hepatocytes is mediated by parasite surface protein like CSP. Subsequent infection into red blood cells (RBCs) by merozoites causes malaria disease via aberrant cytokine production and sequestration of parasite-infected red blood cells (pRBCs) to host endothelium. Microvasculature sequestration in the brain brings about cerebral malaria that can results in death or persisting neurological impairment. PfEMP1 has been suggested as the key adhesive molecule of pRBCs.
